Cellular respiration > glycolysis > cytosolic glycolysis > triose-phosphate isomerase
Musa acuminata, MapMan bin assignment (PLAZA 5.0)

Identifier: 2.1.1.3
Parent bin: Cellular respiration > glycolysis > cytosolic glycolysis

Genes assigned to this bin (3):
- Ma05_g31060
- Ma11_g22690
- Ma09_g03320
